Organism: Domibacillus iocasae. Proteins placed by automatic annotation (unreviewed entries).

Member: thymidylate synthase (EC 2.1.1.45). Genes: thyA (BA724_09720, A0A1E7DNA8)
  dUMP + (6R)-5,10-methylene-5,6,7,8-tetrahydrofolate = 7,8-dihydrofolate + dTMP [RHEA:12104]

Pathway: dTTP biosynthesis (pyrimidine metabolism) in Domibacillus iocasae.
